Organism: Anaeromicropila herbilytica. Proteins placed by automatic annotation (unreviewed entries).

Member: phosphopentomutase (EC 5.4.2.7). Genes: deoB (bsdtb5_41010, A0A7R7EQ98)
  2-deoxy-alpha-D-ribose 1-phosphate = 2-deoxy-D-ribose 5-phosphate [RHEA:27658]
  alpha-D-ribose 1-phosphate = D-ribose 5-phosphate [RHEA:18793]

Pathway: 5-phospho-alpha-D-ribose 1-diphosphate biosynthesis (metabolic intermediate biosynthesis) in Anaeromicropila herbilytica.
